Organism: Halorarum salinum. Proteins placed by automatic annotation (unreviewed entries).

Sub-pathway: dUMP from dCTP (dUTP route)
Step 1 of 2: dCTP deaminase (EC 3.5.4.13). Genes: dcd (HUG12_01255, A0A7D5L8F7)
  dCTP + H2O + H(+) = dUTP + NH4(+) [RHEA:22680]

Pathway: dUMP biosynthesis (pyrimidine metabolism) in Halorarum salinum.
